1,2-propanediol degradation in Yersinia enterocolitica subsp. palearctica Y11

Class: Polyol metabolism. Proteins placed by automatic annotation (unreviewed entries).

Member: propionate kinase (EC 2.7.2.15). Genes: pduW (Y11_16341, A0A0H3NN76)
  propanoate + ATP = propanoyl phosphate + ADP [RHEA:23148]
Member: phosphate propanoyltransferase (EC 2.3.1.222). Genes: Y11_16241 (A0A0H3NN88)
  propanoyl-CoA + phosphate = propanoyl phosphate + CoA [RHEA:28046]
